Complex: Predicted complex EIF4E-EIF4E1B-EIF4EBP1-EIF4EBP2
Organism: Homo sapiens
Complex Portal accession: CPX-10617

Components:
- EIF4E1B (Eukaryotic translation initiation factor 4E type 1B, UniProt A6NMX2)
- EIF4E (Eukaryotic translation initiation factor 4E, UniProt P06730)
- EIF4EBP1 (Eukaryotic translation initiation factor 4E-binding protein 1, UniProt Q13541)
- EIF4EBP2 (Eukaryotic translation initiation factor 4E-binding protein 2, UniProt Q13542)

hu.MAP: huMAP3_07077.1
Evidence: machine learning method evidence used in automatic assertion (ECO:0008004)